XMP biosynthesis via de novo pathway in Marinigracilibium pacificum

Class: Purine metabolism. Proteins placed by automatic annotation (unreviewed entries).

Sub-pathway: XMP from IMP
Step 1 of 1: IMP dehydrogenase (EC 1.1.1.205). Genes: guaB (HH304_00305, A0A848IX39)
  IMP + NAD(+) + H2O = XMP + NADH + H(+) [RHEA:11708]
